Chloroalkane and chloroalkene degradation - Amycolatopsis mediterranei S699
KEGG pathway amm00625
Organism: Amycolatopsis mediterranei S699 (Prokaryotes > Bacteria > Actinomycetota > Amycolatopsis)
Genes are placed on KEGG's reference pathway by orthology. The organism may not use every step.
Class: Metabolism > Xenobiotics biodegradation and metabolism

Reactions:
- Formaldehyde => Formate. Formaldehyde + NAD+ + H2O <=> Formate + NADH + H+ (R00604, EC 1.2.1.46). Catalysed by glutathione-independent formaldehyde dehydrogenase: AMES_6464.
- 1,2-Dichloroethane => 2-Chloroethanol. 1,2-Dichloroethane + H2O <=> 2-Chloroethanol + Hydrochloric acid (R05284, EC 3.8.1.5). Catalysed by haloalkane dehalogenase: dhaA (AMES_0187), dhaA (AMES_6306).
- Chloroacetaldehyde => Chloroacetic acid. Chloroacetaldehyde + NAD+ + H2O <=> Chloroacetic acid + NADH + H+ (R05286, EC 1.2.1.3). Catalysed by aldehyde dehydrogenase (NAD+): AMES_0878, AMES_3788, AMES_7025, AMES_7101, AMES_1392.
- Chloroacetic acid => Glycolate. Chloroacetic acid + H2O <=> Glycolate + Hydrochloric acid (R05287, EC 3.8.1.2, 3.8.1.3). Catalysed by 2-haloacid dehalogenase: AMES_0441, AMES_4565, AMES_5542; haloacetate dehalogenase: AMES_0406, AMES_3762.
- trans-1,3-Dichloropropene => trans-3-Chloro-2-propene-1-ol. trans-1,3-Dichloropropene + H2O <=> trans-3-Chloro-2-propene-1-ol + Hydrochloric acid (R05367, EC 3.8.1.5). Catalysed by haloalkane dehalogenase: dhaA.
- trans-3-Chloro-2-propene-1-ol => trans-3-Chloroallyl aldehyde. trans-3-Chloro-2-propene-1-ol + NAD+ <=> trans-3-Chloroallyl aldehyde + NADH + H+ (R05233, EC 1.1.1.1). Catalysed by alcohol dehydrogenase, propanol-preferring: adh (AMES_3411), adh (AMES_3465).
- trans-3-Chloroallyl aldehyde => trans-3-Chloroacrylic acid. trans-3-Chloroallyl aldehyde + H2O <=> trans-3-Chloroacrylic acid + 2 H+ (R05237, EC 1.2.1.3). Catalysed by aldehyde dehydrogenase (NAD+): AMES_0878, AMES_3788, AMES_7025, AMES_7101, AMES_1392.
- cis-1,3-Dichloropropene => cis-3-Chloro-2-propene-1-ol. cis-1,3-Dichloropropene + H2O <=> cis-3-Chloro-2-propene-1-ol + Hydrochloric acid (R05368, EC 3.8.1.5). Catalysed by haloalkane dehalogenase: dhaA.
- cis-3-Chloro-2-propene-1-ol => cis-3-Chloroallyl aldehyde. cis-3-Chloro-2-propene-1-ol + NAD+ <=> cis-3-Chloroallyl aldehyde + NADH + H+ (R05234, EC 1.1.1.1). Catalysed by alcohol dehydrogenase, propanol-preferring: adh.
- cis-3-Chloroallyl aldehyde => cis-3-Chloroacrylic acid. cis-3-Chloroallyl aldehyde + H2O <=> cis-3-Chloroacrylic acid + 2 H+ (R05238, EC 1.2.1.3). Catalysed by aldehyde dehydrogenase (NAD+): AMES_0878, AMES_3788, AMES_7025, AMES_7101, AMES_1392.
